Pathway: Propanoate metabolism - Vibrio harveyi
KEGG pathway vhr00640
Organism: Vibrio harveyi (Prokaryotes > Bacteria > other Gammaproteobacteria > Vibrio)
The steps and any description are KEGG's general ones. This genome's genes are matched to them by orthology.
Class: Metabolism > Carbohydrate metabolism

## Methylcitrate cycle (module M00982, complete in this genome)
1. Oxaloacetate + Propanoyl-CoA <=> 2-Methylcitrate. 2-Methylcitrate + CoA <=> Propanoyl-CoA + Oxaloacetate + H2O (R00931, EC 2.3.3.5). Catalysed by 2-methylcitrate synthase: AL538_17025.
2. 2-Methylcitrate => 2-Methyl-trans-aconitate. 2-Methylcitrate <=> 2-Methyl-trans-aconitate + H2O (R11263, EC 4.2.1.117). Catalysed by 2-methylcitrate dehydratase (2-methyl-trans-aconitate forming): AL538_17030.
3. 2-Methyl-trans-aconitate <=> (Z)-But-2-ene-1,2,3-tricarboxylate (R11264, EC 5.3.3.-). Catalysed by 2-methylaconitate isomerase: prpF (AL538_17035).
4. (Z)-But-2-ene-1,2,3-tricarboxylate <=> (2S,3R)-3-Hydroxybutane-1,2,3-tricarboxylate. (2S,3R)-3-Hydroxybutane-1,2,3-tricarboxylate <=> (Z)-But-2-ene-1,2,3-tricarboxylate + H2O (R04425, EC 4.2.1.99). Catalysed by aconitate hydratase 2 / 2-methylisocitrate dehydratase: acnB (AL538_06380).
5. (2S,3R)-3-Hydroxybutane-1,2,3-tricarboxylate <=> Succinate. (2S,3R)-3-Hydroxybutane-1,2,3-tricarboxylate <=> Pyruvate + Succinate (R00409, EC 4.1.3.30). Catalysed by methylisocitrate lyase: AL538_17020.
6. Succinate => Fumarate. Quinone + Succinate <=> Hydroquinone + Fumarate (R02164, EC 1.3.5.1). Catalysed by succinate dehydrogenase flavoprotein subunit: AL538_13750; succinate dehydrogenase iron-sulfur subunit: sdhB (AL538_13755); succinate dehydrogenase cytochrome b subunit: AL538_13740; succinate dehydrogenase membrane anchor subunit: sdhD (AL538_13745); succinate dehydrogenase flavoprotein subunit: frdA (AL538_08265); succinate dehydrogenase iron-sulfur subunit: AL538_08270; succinate dehydrogenase subunit C: AL538_08275; succinate dehydrogenase subunit D: AL538_08280.
7. Fumarate => (S)-Malate. (S)-Malate <=> Fumarate + H2O (R01082, EC 4.2.1.2). Catalysed by fumarate hydratase, class I: AL538_02970; fumarate hydratase, class II: aspA (AL538_08440).
8. (S)-Malate => Oxaloacetate. (S)-Malate + NAD+ <=> Oxaloacetate + NADH + H+ (R00342, EC 1.1.1.37). Catalysed by malate dehydrogenase: AL538_11140.

## Further reactions
  Propenoyl-CoA <=> 3-Hydroxypropionyl-CoA. 3-Hydroxypropionyl-CoA <=> Propenoyl-CoA + H2O (R03045, EC 4.2.1.17). Catalysed by 3-hydroxyacyl-CoA dehydrogenase / enoyl-CoA hydratase / 3-hydroxybutyryl-CoA epimerase: AL538_04905; 3-hydroxyacyl-CoA dehydrogenase / enoyl-CoA hydratase / 3-hydroxybutyryl-CoA epimerase / enoyl-CoA isomerase: fadB (AL538_09770).
  3-Oxopropanoate => Acetyl-CoA. 3-Oxopropanoate + CoA + NAD+ <=> Acetyl-CoA + CO2 + NADH + H+ (R00705, EC 1.2.1.18, 1.2.1.27). Catalysed by malonate-semialdehyde dehydrogenase (acetylating) / methylmalonate-semialdehyde dehydrogenase: mmsA (AL538_23670).
  3-Oxopropanoate => Acetyl-CoA. 3-Oxopropanoate + CoA + NADP+ <=> Acetyl-CoA + CO2 + NADPH + H+ (R00706, EC 1.2.1.18). Catalysed by malonate-semialdehyde dehydrogenase (acetylating) / methylmalonate-semialdehyde dehydrogenase: mmsA.
  Propanoyl-CoA <=> Propionyladenylate. Propionyladenylate + CoA <=> AMP + Propanoyl-CoA (R00926, EC 6.2.1.1, 6.2.1.17). Catalysed by acetyl-CoA synthetase: acs (AL538_08465); propionyl-CoA synthetase: prpE (AL538_17040).
  Propionyladenylate <=> Propanoate. ATP + Propanoate <=> Diphosphate + Propionyladenylate (R01354, EC 6.2.1.1, 6.2.1.17). Catalysed by acetyl-CoA synthetase: acs; propionyl-CoA synthetase: prpE.
  Propanoyl phosphate <=> Propanoyl-CoA. Propanoyl-CoA + Orthophosphate <=> Propanoyl phosphate + CoA (R00921, EC 2.3.1.8). Catalysed by phosphate acetyltransferase: AL538_04050.
  2-Oxobutanoate <=> Propanoyl-CoA. 2-Oxobutanoate + CoA <=> Propanoyl-CoA + Formate (R06987, EC 2.3.1.54). Catalysed by formate C-acetyltransferase: pflB (AL538_14660), pflB (AL538_04140).
  Thiamin diphosphate + 2-Oxobutanoate => 2-(alpha-Hydroxypropyl)thiamine diphosphate. 2-Oxobutanoate + Thiamin diphosphate <=> 2-(alpha-Hydroxypropyl)thiamine diphosphate + CO2 (R10996, EC 1.2.4.4). Catalysed by 2-oxoisovalerate dehydrogenase E1 component subunit alpha: pdhA (AL538_25330); 2-oxoisovalerate dehydrogenase E1 component subunit beta: AL538_25335.
  2-(alpha-Hydroxypropyl)thiamine diphosphate + Enzyme N6-(lipoyl)lysine <=> Enzyme N6-(S-propyldihydrolipoyl)lysine + Thiamin diphosphate (R10997, EC 1.2.4.4). Catalysed by 2-oxoisovalerate dehydrogenase E1 component subunit alpha: pdhA; 2-oxoisovalerate dehydrogenase E1 component subunit beta: AL538_25335.
  Enzyme N6-(S-propyldihydrolipoyl)lysine => Enzyme N6-(dihydrolipoyl)lysine + Propanoyl-CoA. Propanoyl-CoA + Enzyme N6-(dihydrolipoyl)lysine <=> CoA + Enzyme N6-(S-propyldihydrolipoyl)lysine (R10998, EC 2.3.1.168). Catalysed by 2-oxoisovalerate dehydrogenase E2 component (dihydrolipoyl transacylase): AL538_25340.
  Enzyme N6-(dihydrolipoyl)lysine => Enzyme N6-(lipoyl)lysine. Enzyme N6-(dihydrolipoyl)lysine + NAD+ <=> Enzyme N6-(lipoyl)lysine + NADH + H+ (R07618, EC 1.8.1.4). Catalysed by dihydrolipoyl dehydrogenase: AL538_07805, lpdA (AL538_06470).
  Propanoate <=> Propanoyl phosphate. ATP + Propanoate <=> ADP + Propanoyl phosphate (R01353, EC 2.7.2.1). Catalysed by acetate kinase: AL538_04045, AL538_25485.
  Propanoate => Acrylic acid. Propanoate + NAD+ <=> Acrylic acid + NADH + H+ (R13136, EC 1.3.1.125). Catalysed by acrylate reductase: AL538_25370.
  Propenoyl-CoA => Propanoyl-CoA. Propanoyl-CoA + NADP+ <=> Propenoyl-CoA + NADPH + H+ (R00919, EC 1.3.1.-). Catalysed by acrylyl-CoA reductase (NADPH): AL538_09760.
  Acetyl-CoA => Malonyl-CoA. ATP + Acetyl-CoA + HCO3- <=> ADP + Orthophosphate + Malonyl-CoA (R00742, EC 6.4.1.2). Catalysed by acetyl-CoA carboxylase, biotin carboxylase subunit: accC (AL538_08480); acetyl-CoA carboxylase carboxyl transferase subunit alpha: AL538_05395; acetyl-CoA carboxylase carboxyl transferase subunit beta: AL538_04825; acetyl-CoA carboxylase biotin carboxyl carrier protein: AL538_08475.
  (S)-Methylmalonate semialdehyde => Propanoyl-CoA. (S)-Methylmalonate semialdehyde + CoA + NAD+ <=> Propanoyl-CoA + CO2 + NADH + H+ (R00935, EC 1.2.1.27). Catalysed by malonate-semialdehyde dehydrogenase (acetylating) / methylmalonate-semialdehyde dehydrogenase: mmsA.
  Succinate <=> Succinyl-CoA. ATP + Succinate + CoA <=> ADP + Orthophosphate + Succinyl-CoA (R00405, EC 6.2.1.5). Catalysed by succinyl-CoA synthetase alpha subunit: AL538_13775; succinyl-CoA synthetase beta subunit: AL538_13770.
  2-Hydroxybutanoic acid <=> 2-Oxobutanoate. 2-Hydroxybutanoic acid + NAD+ <=> 2-Oxobutanoate + NADH + H+ (R01000, EC 1.1.1.27). Catalysed by L-lactate dehydrogenase: AL538_20450.
  Glycerone phosphate => Methylglyoxal. Glycerone phosphate <=> Methylglyoxal + Orthophosphate (R01016, EC 4.2.3.3). Catalysed by methylglyoxal synthase: AL538_23035.
  Methylglyoxal => Hydroxyacetone. Methylglyoxal + NADPH + H+ <=> Hydroxyacetone + NADP+ (R02528, EC 1.1.1.-). Catalysed by NADP-dependent alcohol dehydrogenase: AL538_23985.
  Hydroxyacetone => Propane-1,2-diol. Propane-1,2-diol + NAD+ <=> Hydroxyacetone + NADH + H+ (R10717, EC 1.1.1.6). Catalysed by glycerol dehydrogenase: gldA (AL538_15035).
  (S)-Lactaldehyde <=> Methylglyoxal. (S)-Lactaldehyde + NAD+ <=> Methylglyoxal + NADH + H+ (R10715, EC 1.1.1.6). Catalysed by glycerol dehydrogenase: gldA.

## Modules complete in this genome
  Methylcitrate cycle (M00982)
